Pathway: RNA polymerase - Butyrate-producing bacterium SS3/4
KEGG pathway bprs03020
Organism: Butyrate-producing bacterium SS3/4 (Prokaryotes > Bacteria > Clostridia > unclassified Eubacteriales)
Genes are placed on KEGG's reference pathway by orthology. The organism may not use every step.
Class: Genetic Information Processing > Transcription

## Genes
CK3_13410: DNA-directed RNA polymerase subunit beta [K03043; EC 2.7.7.6]
CK3_13420: DNA-directed RNA polymerase subunit beta' [K03046; EC 2.7.7.6]
CK3_28300: DNA-directed RNA polymerase, omega subunit [K03060; EC 2.7.7.6]
